UDP-alpha-D-glucuronate biosynthesis in Helicobacter aurati

Class: Nucleotide-sugar biosynthesis. Proteins placed by automatic annotation (unreviewed entries).

Sub-pathway: UDP-alpha-D-glucuronate from UDP-alpha-D-glucose
Step 1 of 1: UDP-glucose 6-dehydrogenase (EC 1.1.1.22). Genes: CQA66_01285 (A0A3D8J913)
  UDP-alpha-D-glucose + 2 NAD(+) + H2O = UDP-alpha-D-glucuronate + 2 NADH + 3 H(+) [RHEA:23596]
